IMP biosynthesis via de novo pathway in Gallaecimonas xiamenensis 3-C-1

Class: Purine metabolism. Proteins placed by automatic annotation (unreviewed entries).

Sub-pathway: IMP from 5-formamido-1-(5-phospho-D-ribosyl)imidazole-4-carboxamide
Step 1 of 1: IMP cyclohydrolase (EC 3.5.4.10); phosphoribosylaminoimidazolecarboxamide formyltransferase (EC 2.1.2.3). Genes: purH (B3C1_06173, K2JK20)
  IMP + H2O = 5-formamido-1-(5-phospho-D-ribosyl)imidazole-4-carboxamide [RHEA:18445]
  (6R)-10-formyltetrahydrofolate + 5-amino-1-(5-phospho-beta-D-ribosyl)imidazole-4-carboxamide = 5-formamido-1-(5-phospho-D-ribosyl)imidazole-4-carboxamide + (6S)-5,6,7,8-tetrahydrofolate [RHEA:22192]

Sub-pathway: N(1)-(5-phospho-D-ribosyl)glycinamide from 5-phospho-alpha-D-ribose 1-diphosphate
Step 1 of 2: amidophosphoribosyltransferase (EC 2.4.2.14). Genes: purF (B3C1_05030, K2K0I7)
  5-phospho-beta-D-ribosylamine + L-glutamate + diphosphate = 5-phospho-alpha-D-ribose 1-diphosphate + L-glutamine + H2O [RHEA:14905]
Step 2 of 2: phosphoribosylamine--glycine ligase (EC 6.3.4.13). Genes: purD (B3C1_06178, K2JZ97)
  5-phospho-beta-D-ribosylamine + glycine + ATP = N(1)-(5-phospho-beta-D-ribosyl)glycinamide + ADP + phosphate + H(+) [RHEA:17453]

Sub-pathway: N(2)-formyl-N(1)-(5-phospho-D-ribosyl)glycinamide from N(1)-(5-phospho-D-ribosyl)glycinamide (10-formyl THF route)
Step 1 of 1: phosphoribosylglycinamide formyltransferase 1 (EC 2.1.2.2). Genes: purN (B3C1_04660, K2KFT0)
  N(1)-(5-phospho-beta-D-ribosyl)glycinamide + (6R)-10-formyltetrahydrofolate = N(2)-formyl-N(1)-(5-phospho-beta-D-ribosyl)glycinamide + (6S)-5,6,7,8-tetrahydrofolate + H(+) [RHEA:15053]

Sub-pathway: 5-amino-1-(5-phospho-D-ribosyl)imidazole from N(2)-formyl-N(1)-(5-phospho-D-ribosyl)glycinamide
Step 1 of 2: phosphoribosylformylglycinamidine synthase (EC 6.3.5.3). Genes: purL (B3C1_13923, K2IKJ3)
  N(2)-formyl-N(1)-(5-phospho-beta-D-ribosyl)glycinamide + L-glutamine + ATP + H2O = 2-formamido-N(1)-(5-O-phospho-beta-D-ribosyl)acetamidine + L-glutamate + ADP + phosphate + H(+) [RHEA:17129]
Step 2 of 2: phosphoribosylformylglycinamidine cyclo-ligase (EC 6.3.3.1). Genes: purM (B3C1_04665, K2J017)
  2-formamido-N(1)-(5-O-phospho-beta-D-ribosyl)acetamidine + ATP = 5-amino-1-(5-phospho-beta-D-ribosyl)imidazole + ADP + phosphate + H(+) [RHEA:23032]

Sub-pathway: 5-amino-1-(5-phospho-D-ribosyl)imidazole-4-carboxylate from 5-amino-1-(5-phospho-D-ribosyl)imidazole (N5-CAIR route)
Step 2 of 2: 5-(carboxyamino)imidazole ribonucleotide mutase (EC 5.4.99.18). Genes: purE (B3C1_12334, K2IMK6)
  5-carboxyamino-1-(5-phospho-D-ribosyl)imidazole + H(+) = 5-amino-1-(5-phospho-D-ribosyl)imidazole-4-carboxylate [RHEA:13193]

Sub-pathway: 5-amino-1-(5-phospho-D-ribosyl)imidazole-4-carboxamide from 5-amino-1-(5-phospho-D-ribosyl)imidazole-4-carboxylate
Step 1 of 2: phosphoribosylaminoimidazolesuccinocarboxamide synthase (EC 6.3.2.6). Genes: purC (B3C1_04770, K2JNW7)
  5-amino-1-(5-phospho-D-ribosyl)imidazole-4-carboxylate + L-aspartate + ATP = (2S)-2-[5-amino-1-(5-phospho-beta-D-ribosyl)imidazole-4-carboxamido]succinate + ADP + phosphate + 2 H(+) [RHEA:22628]
Step 2 of 2: adenylosuccinate lyase (EC 4.3.2.2). Genes: B3C1_00895 (K2JRE6)
  N(6)-(1,2-dicarboxyethyl)-AMP = fumarate + AMP [RHEA:16853]
  (2S)-2-[5-amino-1-(5-phospho-beta-D-ribosyl)imidazole-4-carboxamido]succinate = 5-amino-1-(5-phospho-beta-D-ribosyl)imidazole-4-carboxamide + fumarate [RHEA:23920]

Sub-pathway: formate from 10-formyl-5,6,7,8-tetrahydrofolate
Step 1 of 1: formyltetrahydrofolate deformylase (EC 3.5.1.10). Genes: purU (B3C1_01800, K2KJL2)
  (6R)-10-formyltetrahydrofolate + H2O = (6S)-5,6,7,8-tetrahydrofolate + formate + H(+) [RHEA:19833]
